Prephenate biosynthesis in Pseudonocardia benzenivorans CB1190

Class: Metabolic intermediate biosynthesis. Proteins placed by automatic annotation (unreviewed entries).

Other members. Genes: Psed_0830 (F4CQR7)
